Protein modification > phosphorylation > protein aspartate phosphatase superfamily > FCP phosphatase families > subcluster B phosphatase
Acer truncatum, MapMan bin assignment (PLAZA 5.0)

Identifier: 18.4.26.1.1
Parent bin: Protein modification > phosphorylation > protein aspartate phosphatase superfamily > FCP phosphatase families

Genes assigned to this bin (4):
Atru.chr4.3038, Atru.chr10.1390, Atru.chr12.1117, Atru.chr11.2318
